Type IVB secretion/DNA transfer system in Desulforamulus ruminis DSM 2154

Genome GCF_000215085.1 (Clostridia); 1 of 7 orthologous groups present.

- DotG, Type IVB secretion/DNA transfer system protein DotG/IcmE, contains pentapeptide repeats (COG1357): DESRU_RS11370 (WP_013842257.1, 218 aa)
Not found in this genome: DotC (COG6034), DotD (COG6035), DotE (COG6036), DotF (COG6037), DotH (COG6038), DotN (COG6039)
